# Naphthalene degradation - Xanthomonas sp. SS
KEGG pathway xas00626
Organism: Xanthomonas sp. SS (Prokaryotes > Bacteria > other Gammaproteobacteria > Xanthomonas)
Projected from a reference pathway through KEGG orthologs, so not all of it need apply to this organism.
Class: Metabolism > Xenobiotics biodegradation and metabolism

Reactions:
1-Hydroxymethylnaphthalene => 1-Naphthaldehyde. 1-Hydroxymethylnaphthalene + NAD+ <=> 1-Naphthaldehyde + NADH + H+ (R06917, EC 1.1.1.1). Catalysed by S-(hydroxymethyl)glutathione dehydrogenase / alcohol dehydrogenase: HEP74_00769, adhC (HEP74_03383); alcohol dehydrogenase, propanol-preferring: HEP74_00031.
(2-Naphthyl)methanol => 2-Naphthaldehyde. (2-Naphthyl)methanol + NAD+ <=> 2-Naphthaldehyde + NADH + H+ (R06927, EC 1.1.1.1). Catalysed by S-(hydroxymethyl)glutathione dehydrogenase / alcohol dehydrogenase: HEP74_00769, adhC; alcohol dehydrogenase, propanol-preferring: HEP74_00031.
